Aromatic amino acid biosynthesis in Woeseia oceani XK5

Genome GCF_001677435.1 (Gammaproteobacteria); 17 of 23 orthologous groups present.

- AroG2, 3-deoxy-D-arabino-heptulosonate 7-phosphate (DAHP) synthase (COG3200; EC 2.5.1.54): BA177_RS08970 (WP_068615549.1, 451 aa)
  D-erythrose 4-phosphate + phosphoenolpyruvate + H2O = 7-phospho-2-dehydro-3-deoxy-D-arabino-heptonate + phosphate
- AroB, 3-dehydroquinate synthetase (COG0337; EC 4.2.3.4): BA177_RS17875 (WP_068618494.1, 357 aa)
  7-phospho-2-dehydro-3-deoxy-D-arabino-heptonate = 3-dehydroquinate + phosphate
- AroQ, 3-dehydroquinate dehydratase (COG0757; EC 4.2.1.10): BA177_RS14800 (WP_068617451.1, 150 aa)
  3-dehydroquinate = 3-dehydroshikimate + H2O
- AroE, Shikimate 5-dehydrogenase (COG0169; EC 1.1.1.25): BA177_RS00410 (WP_068611725.1, 276 aa)
  shikimate + NADP(+) = 3-dehydroshikimate + NADPH + H(+)
- AroK, Shikimate kinase (COG0703; EC 2.7.1.71): BA177_RS17880 (WP_068618496.1, 169 aa)
  shikimate + ATP = 3-phosphoshikimate + ADP + H(+)
- AroA, 5-enolpyruvylshikimate-3-phosphate synthase (COG0128; EC 2.5.1.19): BA177_RS09855 (WP_068615823.1, 436 aa)
  3-phosphoshikimate + phosphoenolpyruvate = 5-O-(1-carboxyvinyl)-3-phosphoshikimate + phosphate
- AroC, Chorismate synthase (COG0082; EC 4.2.3.5): BA177_RS06435 (WP_068614381.1, 366 aa)
  5-O-(1-carboxyvinyl)-3-phosphoshikimate = chorismate + phosphate
- PheA, Chorismate mutase (COG1605; EC 5.4.99.5): BA177_RS03360 (WP_068612838.1, 367 aa), BA177_RS09860 (WP_068615825.1, 371 aa)
  chorismate = prephenate
- PheA2, Prephenate dehydratase (COG0077; EC 4.2.1.51): BA177_RS09860 (WP_068615825.1, 371 aa)
  prephenate + H(+) = 3-phenylpyruvate + CO2 + H2O
- TyrA, Prephenate dehydrogenase (COG0287; EC 1.3.1.12): BA177_RS03360 (WP_068612838.1, 367 aa)
  prephenate + NAD(+) = 3-(4-hydroxyphenyl)pyruvate + CO2 + NADH
- TrpE, Anthranilate/para-aminobenzoate synthases component I (COG0147): BA177_RS03560 (WP_197493305.1, 572 aa), BA177_RS17785 (WP_068618462.1, 461 aa)
- PabA, Anthranilate/para-aminobenzoate synthase component II (glutamine amidotransferase) (COG0512): BA177_RS17780 (WP_068618460.1, 193 aa)
- TrpD, Anthranilate phosphoribosyltransferase glycosyltransferase domain (COG0547; EC 2.4.2.18): BA177_RS17775 (WP_068618457.1, 341 aa)
  N-(5-phospho-beta-D-ribosyl)anthranilate + diphosphate = 5-phospho-alpha-D-ribose 1-diphosphate + anthranilate
- TrpF, Phosphoribosylanthranilate isomerase (COG0135; EC 5.3.1.24): BA177_RS17765 (WP_197493230.1, 195 aa)
  N-(5-phospho-beta-D-ribosyl)anthranilate = 1-(2-carboxyphenylamino)-1-deoxy-D-ribulose 5-phosphate
- TrpC, Indole-3-glycerol phosphate synthase (COG0134; EC 4.1.1.48): BA177_RS17770 (WP_068618455.1, 272 aa)
  1-(2-carboxyphenylamino)-1-deoxy-D-ribulose 5-phosphate + H(+) = (1S,2R)-1-C-(indol-3-yl)glycerol 3-phosphate + CO2 + H2O
- TrpA, Tryptophan synthase alpha chain (COG0159; EC 4.2.1.20): BA177_RS17755 (WP_068618451.1, 256 aa)
  (1S,2R)-1-C-(indol-3-yl)glycerol 3-phosphate + L-serine = D-glyceraldehyde 3-phosphate + L-tryptophan + H2O
- TrpB, Tryptophan synthase beta chain (COG0133; EC 4.2.1.20): BA177_RS17760 (WP_082990240.1, 414 aa)
  (1S,2R)-1-C-(indol-3-yl)glycerol 3-phosphate + L-serine = D-glyceraldehyde 3-phosphate + L-tryptophan + H2O
Not found in this genome: AroGA (COG2876), AroG1 (COG0722), AroD (COG0710), AroK2 (COG1685), AroH (COG4401), TrpB2 (COG1350)
